Organism: Physcomitrium patens
Source: MapMan bin assignment (MapMan 3, cosmoss V1.6)

Genes assigned to this bin (4):
Pp1s29_144V6.1, Pp1s11_83V6.1, Pp1s316_61V6.1, Pp1s452_6V6.1

MapMan bin: not assigned > no ontology > formerly annotated based on articles which have been retracted
Identifier: 35.1.999
Parent bin: not assigned > no ontology
